Organism: Gluconobacter morbifer G707. Proteins placed by automatic annotation (unreviewed entries).

Sub-pathway: sn-glycerol 3-phosphate from glycerol
Step 1 of 1: glycerol kinase (EC 2.7.1.30). Genes: glpK (GMO_08080, G6XH43)
  glycerol + ATP = sn-glycerol 3-phosphate + ADP + H(+) [RHEA:21644]

Pathway: glycerol degradation via glycerol kinase pathway (polyol metabolism) in Gluconobacter morbifer G707.
